Organism: Citrus clementina
Source: MapMan bin assignment (PLAZA 5.0)

Genes assigned to this bin (6):
- LOC18035306 (RNA pseudouridine synthase 4, mitochondrial)
- LOC18041155 (RNA pseudouridine synthase 2, chloroplastic)
- LOC18042614 (RNA pseudouridine synthase 1)
- LOC18045407 (RNA pseudouridine synthase 7)
- LOC18045635 (RNA pseudouridine synthase 5)
- LOC18045730 (RNA pseudouridine synthase 3, mitochondrial)

MapMan bin: RNA processing > RNA modification > pseudouridylation > dual-specificity tRNA/rRNA pseudouridine synthase (RluA)
Identifier: 16.5.3.4
Parent bin: RNA processing > RNA modification > pseudouridylation
